Clusters of the STRING functional association network
Organism: Streptomyces coelicolor A3(2)

Mixed, incl. Transcription factor WhiB, and Endonuclease NucS: SCO2169, SCO2196, SCO2391, SCO2947, SCO3872, SCO3875, SCO5388, SCO5855, SCO6030, SCO7106, SCO7279, SCP1.95
Mixed, incl. Endonuclease NucS, and Transcription factor WhiB: SCO2947, SCO3872, SCO3875, SCO5388, SCO7106, SCP1.95
Mixed, incl. Evasion of host immune response: SCO2169, SCO2196, SCO2391, SCO5855, SCO6030
Tripeptidase activity: SCO1230, SCO3083, SCO3540, SCO6043, SCO7256
DNA helicase, UvrD/REP type, and Peptidase S33 tripeptidyl aminopeptidase-like, C-terminal: SCO2952, SCO4316, SCO4317, SCO5179, SCO5180, SCO5181, SCO5182, SCO5183, SCO5184, SCO5185
PD-(D/E)XK nuclease superfamily, and Peptidase dimerisation domain: SCO5181, SCO5182, SCO5183, SCO5184, SCO5185
Mixed, incl. MDMPI C-terminal domain, and Peptidase M23: SCO4081, SCO4082, SCO4083, SCO4084, SCO4085
Mixed, incl. impB/mucB/samB family, and Protein of unknown function DUF881: SCO1379, SCO1380, SCO1381, SCO1382, SCO1383, SCO1384, SCO1385, SCO1386, SCO1387, SCO1738, SCO1739
Mixed, incl. impB/mucB/samB family, and Helix-hairpin-helix motif: SCO1379, SCO1380, SCO1381, SCO1382, SCO1738, SCO1739
Protein of unknown function DUF881, and Regulation of phosphorylation: SCO1383, SCO1384, SCO1385, SCO1386, SCO1387
Mixed, incl. Lon protease, N-terminal domain, and Transmembrane secretion effector: SCO2046, SCO2047, SCO2055, SCO2056, SCO2057, SCO2058
Mixed, incl. Membrane assembly, and PDZ domain 6: SCO1796, SCO1797, SCO1798, SCO1799, SCO3145, SCO3998, SCO5693, SCO5695, SCO5697, SCO5698, SCO7462
Mixed, incl. PDZ domain 6, and Cytochrome cd1-nitrite reductase-like, haem d1 domain superfamily: SCO3145, SCO5693, SCO5695, SCO5697, SCO5698
Mixed, incl. NfeD-like, C-terminal domain, and Band 7/stomatin-like, conserved site: SCO1796, SCO1797, SCO1798, SCO1799, SCO7462
Mixed, incl. Lon protease (S16) C-terminal proteolytic domain, and Ribbon-helix-helix: SCO2934, SCO2935, SCO2936, SCO2937, SCO5907, SCO5908, SCO5909
Mixed, incl. Glucose-6-phosphate dehydrogenase assembly protein OpcA, and ABC-transporter extension domain: SCO1311, SCO1312, SCO1313, SCO1372, SCO1373, SCO1839, SCO1840, SCO1841, SCO1938, SCO1940, SCO2385, SCO2386, SCO2675, SCO2676, SCO2677, SCO6656, SCO6657, SCO6660, SCO6664
Mixed, incl. ABC-transporter extension domain, and Aminoacyl-tRNA editing domain: SCO1311, SCO1312, SCO1313, SCO1839, SCO1840, SCO1841
Mixed, incl. Thioredoxin, and Uncharacterised conserved protein UCP012666: SCO1372, SCO1373, SCO1938, SCO1940, SCO2385, SCO2386
Mostly uncharacterized, incl. Zn_pept, and RapZ-like family: SCO1943, SCO1948, SCO1949, SCO1950, SCO1951, SCO1952, SCO1954, SCO1959, SCO1960, SCO2049, SCO3235, SCO3236, SCO3244, SCO3245, SCO5738, SCO5740
Mixed, incl. RapZ-like family, and RbpA superfamily: SCO1943, SCO1950, SCO1951, SCO1952, SCO1954
Mixed, incl. Clavaminate synthase-like, and Peptidase M16, N-terminal: SCO1949, SCO2049, SCO3235, SCO3236, SCO3244, SCO3245, SCO5738, SCO5740
Nucleoside monophosphate biosynthetic process, and Pyrimidine metabolism: SCO0103, SCO1254, SCO1450, SCO1461, SCO1479, SCO1481, SCO1482, SCO1483, SCO1484, SCO1485, SCO1486, SCO1487, SCO1488, SCO1514, SCO2015, SCO2158, SCO2612, SCO2818, SCO3059, SCO3060, SCO3405, SCO3542, SCO3629, SCO3650, SCO3678, SCO4041, SCO4068, SCO4071, SCO4077, SCO4078, SCO4079, SCO4086, SCO4087, SCO4152, SCO4644, SCO4723, SCO4724, SCO4770, SCO4771, SCO4785, SCO4813, SCO4814, SCO4889, SCO4890, SCO4901, SCO4909, SCO4917, SCO5211, SCO5680, SCO5743, SCO5845, SCO5868, SCO5910, SCO6149, SCO6173, SCO6214, SCO7268
Nitrate metabolic process, and Mo-molybdopterin cofactor metabolic process: SCO0213, SCO0216, SCO0217, SCO0218, SCO0219, SCO0517, SCO0518, SCO1821, SCO2473, SCO2486, SCO2487, SCO2488, SCO2553, SCO2959, SCO3179, SCO3180, SCO3181, SCO3703, SCO3704, SCO3705, SCO3706, SCO3826, SCO3827, SCO3828, SCO3832, SCO4161, SCO4947, SCO4948, SCO4949, SCO4950, SCO5201, SCO6532, SCO6533, SCO6534, SCO6535, SCO6820
Nitrate metabolic process, and Nitrate import: SCO0213, SCO0216, SCO0217, SCO0218, SCO0219, SCO2473, SCO2486, SCO2487, SCO2488, SCO2553, SCO2959, SCO4947, SCO4948, SCO4949, SCO4950, SCO6532, SCO6533, SCO6534, SCO6535
Nitrate metabolic process: SCO0213, SCO0216, SCO0217, SCO0218, SCO0219, SCO4947, SCO4948, SCO4949, SCO4950, SCO6532, SCO6533, SCO6534, SCO6535
Ribonucleoside monophosphate metabolic process, and Permease family: SCO0103, SCO1254, SCO1450, SCO1461, SCO1479, SCO1481, SCO1482, SCO1483, SCO1484, SCO1485, SCO1486, SCO1487, SCO1488, SCO1514, SCO2818, SCO3059, SCO3060, SCO3405, SCO3629, SCO3650, SCO4068, SCO4071, SCO4077, SCO4078, SCO4079, SCO4086, SCO4087, SCO4723, SCO4724, SCO4770, SCO4771, SCO4785, SCO4813, SCO4814, SCO5211, SCO5910, SCO6149, SCO6173, SCO6214
Nitrate metabolic process: SCO0213, SCO4947, SCO4948, SCO4949, SCO4950
Ribonucleoside monophosphate biosynthetic process: SCO0103, SCO1254, SCO1461, SCO1481, SCO1482, SCO1483, SCO1484, SCO1485, SCO1486, SCO1487, SCO1488, SCO2818, SCO3059, SCO3060, SCO3629, SCO3650, SCO4068, SCO4071, SCO4077, SCO4078, SCO4079, SCO4086, SCO4087, SCO4770, SCO4771, SCO4785, SCO4813, SCO4814, SCO5910, SCO6214
Nitrite reductase activity, and Nitrate import: SCO2473, SCO2486, SCO2487, SCO2488, SCO2959
Mo-molybdopterin cofactor metabolic process, and Molybdate ion transport: SCO1821, SCO3179, SCO3180, SCO3181, SCO3703, SCO3704, SCO3705, SCO3706, SCO4161, SCO5201, SCO6820
Purine biosynthesis: SCO1254, SCO1461, SCO3059, SCO3060, SCO3629, SCO4068, SCO4071, SCO4077, SCO4078, SCO4079, SCO4086, SCO4087, SCO4770, SCO4771, SCO4785, SCO4813, SCO4814
Mo-molybdopterin cofactor metabolic process: SCO1821, SCO3179, SCO3180, SCO3181, SCO4161, SCO5201
De novo IMP biosynthetic process: SCO3059, SCO3060, SCO4068, SCO4071, SCO4077, SCO4078, SCO4079, SCO4086, SCO4087, SCO4813, SCO4814
Mixed, incl. Iron-sulfur cluster assembly, and Response to nitrosative stress: SCO0164, SCO1917, SCO1918, SCO1919, SCO1920, SCO1921, SCO1922, SCO1923, SCO1924, SCO1925, SCO1926, SCO1927, SCO1928, SCO1929, SCO1930, SCO2106, SCO2157, SCO2161, SCO2222, SCO2469, SCO5178, SCO5486, SCO5488, SCO6039, SCO7094, SCO7427, SCO7428
Mixed, incl. Response to nitrosative stress, and Sulfur relay system: SCO0164, SCO1923, SCO2106, SCO2157, SCO2161, SCO2222, SCO2469, SCO5178, SCO5486, SCO5488, SCO6039, SCO7094, SCO7427, SCO7428
Cysteine desulfurase, and ThiF family: SCO2157, SCO2161, SCO5178, SCO5486, SCO5488
De novo IMP biosynthetic process: SCO4068, SCO4086, SCO4087, SCO4813, SCO4814
Response to nitrosative stress, and Reductase C-terminal: SCO0164, SCO1923, SCO2106, SCO2469, SCO7094, SCO7427, SCO7428
Mixed, incl. Iron-sulfur cluster assembly, and Cysteine desulfurase: SCO1917, SCO1918, SCO1919, SCO1920, SCO1921, SCO1922, SCO1924, SCO1925, SCO1926, SCO1927, SCO1928, SCO1929, SCO1930
SUF system FeS cluster assembly, SufBD, and Cysteine desulfurase: SCO1920, SCO1921, SCO1922, SCO1924, SCO1925
